(R)-pantothenate biosynthesis in Dictyobacter arantiisoli

Class: Cofactor biosynthesis. Proteins placed by automatic annotation (unreviewed entries).

Sub-pathway: (R)-pantoate from 3-methyl-2-oxobutanoate
Step 1 of 2: 3-methyl-2-oxobutanoate hydroxymethyltransferase (EC 2.1.2.11). Genes: panB (KDI_24420, A0A5A5TBX3)
  (6R)-5,10-methylene-5,6,7,8-tetrahydrofolate + 3-methyl-2-oxobutanoate + H2O = 2-dehydropantoate + (6S)-5,6,7,8-tetrahydrofolate [RHEA:11824]

Sub-pathway: beta-alanine from L-aspartate
Step 1 of 1: aspartate 1-decarboxylase (EC 4.1.1.11). Genes: panD (KDI_02910, A0A5A5T5U9)
  L-aspartate + H(+) = beta-alanine + CO2 [RHEA:19497]

Sub-pathway: (R)-pantothenate from (R)-pantoate and beta-alanine
Step 1 of 1: pantoate--beta-alanine ligase (AMP-forming) (EC 6.3.2.1). Genes: panC (KDI_24410, A0A5A5TC05)
  (R)-pantoate + beta-alanine + ATP = (R)-pantothenate + AMP + diphosphate + H(+) [RHEA:10912]
